A KEGG organism pathway
Organism: Limosilactobacillus frumenti (Prokaryotes > Bacteria > Bacilli > Limosilactobacillus)
Projected from a reference pathway through KEGG orthologs, so not all of it need apply to this organism.

Reactions
  L-Alanine <=> D-Alanine (R00401, EC 5.1.1.1). Catalysed by alanine racemase: LF145_01295.
  D-Alanine => D-Alanyl-D-alanine. ATP + 2 D-Alanine <=> ADP + Orthophosphate + D-Alanyl-D-alanine (R01150, EC 6.3.2.4). Catalysed by D-alanine-D-alanine ligase: LF145_02580.
  D-Alanine => O-D-Alanyl-poly(ribitol phosphate). ATP + D-Alanine + Poly(ribitol phosphate) <=> AMP + Diphosphate + O-D-Alanyl-poly(ribitol phosphate) (R02718, EC 6.1.1.13). Catalysed by D-alanine--poly(phosphoribitol) ligase subunit 1: dltA (LF145_01280); D-alanine--poly(phosphoribitol) ligase subunit 2: dltC (LF145_01270).
  L-Aspartate <=> D-Aspartate (R00491, EC 5.1.1.13). Catalysed by aspartate racemase: LF145_01515.
  D-Glutamine => D-Glutamate. D-Glutamine + H2O <=> D-Glutamate + Ammonia (R01579, EC 3.5.1.2). Catalysed by phosphoribosylformylglycinamidine synthase subunit PurQ / glutaminase: purQ (LF145_00495).
  D-Glutamate => UDP-N-acetylmuramoyl-L-alanyl-D-glutamate. ATP + UDP-N-acetylmuramoyl-L-alanine + D-Glutamate <=> ADP + Orthophosphate + UDP-N-acetylmuramoyl-L-alanyl-D-glutamate (R02783, EC 6.3.2.9). Catalysed by UDP-N-acetylmuramoylalanine--D-glutamate ligase: LF145_03160.
  L-Glutamate <=> D-Glutamate (R00260, EC 5.1.1.3). Catalysed by glutamate racemase: LF145_02835.
  LL-2,6-Diaminoheptanedioate <=> meso-2,6-Diaminoheptanedioate (R02735, EC 5.1.1.7). Catalysed by diaminopimelate epimerase: LF145_04470.
  meso-2,6-Diaminoheptanedioate => L-Lysine. meso-2,6-Diaminoheptanedioate <=> L-Lysine + CO2 (R00451, EC 4.1.1.20). Catalysed by diaminopimelate decarboxylase: lysA (LF145_04455).

The pathway described above: D-Amino acid metabolism - Limosilactobacillus frumenti
KEGG pathway lfn00470
Class: Metabolism > Metabolism of other amino acids
